Pathway: Collecting duct acid secretion - Sorex fumeus (smoky shrew)
KEGG pathway sfum04966
Organism: Sorex fumeus (smoky shrew) (Eukaryotes > Animals > Mammals > Eulipotyphla)
Genes are placed on KEGG's reference pathway by orthology. The organism may not use every step.
Class: Organismal Systems > Excretory system

One of the important roles of the collecting duct segment of the kidney nephron is acid secretion. As daily food intake loads acid into the body, urinary acid excretion is essential, and urine pH can drop as low as 4.5. The alpha-intercalated cell of collecting duct is the main responsible for hydrogen secretion into the urine. The carbon dioxide, which is generated in the cells and enters from the blood, is changed to carbonic acid. This carbonic acid is divided into hydrogen ion and bicarbonate ion. Intracellular CA II catalyses the formation of these ions. The hydrogen ion is secreted into the lumen by the luminal H(+)-ATPase. The bicarbonate ion is transported to the blood side by the anion exchanger type 1. Hydrogen ion in the lumen is trapped by urinary buffers. These include ammonium and phosphate.

[Genes]
- ATP4A (130043943): (RefSeq) potassium-transporting ATPase alpha chain 1 [K01542; EC 7.2.2.19]
- ATP4B (130037417): (RefSeq) potassium-transporting ATPase subunit beta [K01543; EC 7.2.2.19]
- ATP6V1A (130018538): (RefSeq) V-type proton ATPase catalytic subunit A [K02145; EC 7.1.2.2]
- ATP6V0D2 (130021347): V-type H+-transporting ATPase subunit d [K02146]
- ATP6V0D1 (130043534): V-type H+-transporting ATPase subunit d [K02146]
- ATP6V1B2 (130028214): V-type H+-transporting ATPase subunit B [K02147]
- ATP6V1B1 (130035822): V-type H+-transporting ATPase subunit B [K02147]
- ATP6V1C2 (130031967): V-type H+-transporting ATPase subunit C [K02148]
- ATP6V1C1 (130044374): V-type H+-transporting ATPase subunit C [K02148]
- ATP6V1D (130041426): V-type H+-transporting ATPase subunit D [K02149]
- ATP6V1E2 (130024010): V-type H+-transporting ATPase subunit E [K02150]
- ATP6V1E1 (130029200): V-type H+-transporting ATPase subunit E [K02150]
- ATP6V1F (130027480): V-type H+-transporting ATPase subunit F [K02151]
- 130018162: V-type H+-transporting ATPase subunit G [K02152]
- ATP6V1G3 (130020172): V-type H+-transporting ATPase subunit G [K02152]
- 130028042: V-type H+-transporting ATPase subunit G [K02152]
- ATP6V1G2 (130035470): V-type H+-transporting ATPase subunit G [K02152]
- 130038395: V-type H+-transporting ATPase subunit G [K02152]
- ATP6V1G1 (130045668): V-type H+-transporting ATPase subunit G [K02152]
- ATP6V0E2 (130016038): V-type H+-transporting ATPase subunit e [K02153]
- ATP6V0E1 (130021550): V-type H+-transporting ATPase subunit e [K02153]
- ATP6V0A4 (130032429): V-type H+-transporting ATPase subunit a [K02154]
- ATP6V0A1 (130035106): V-type H+-transporting ATPase subunit a [K02154]
- ATP6V0A2 (130039531): V-type H+-transporting ATPase subunit a [K02154]
- TCIRG1 (130039828): V-type H+-transporting ATPase subunit a [K02154]
- ATP6V0C (130042988): V-type H+-transporting ATPase 16kDa proteolipid subunit [K02155]
- SLC4A1 (130035129): solute carrier family 4 (anion exchanger), member 1 [K06573]
- SLC12A7 (130042836): solute carrier family 12 (potassium/chloride transporter), member 7 [K13627]
- CA2 (130044101): (RefSeq) carbonic anhydrase 2 [K18245; EC 4.2.1.1]
